Fatty acid biosynthesis in Methylobacterium radiotolerans JCM 2831

Class: Lipid metabolism. Proteins placed by automatic annotation (unreviewed entries).

Member: enoyl-[acyl-carrier-protein] reductase (NADH) (EC 1.3.1.9). Genes: Mrad2831_5525 (B1M0E8), Mrad2831_2682 (B1M255)
  a 2,3-saturated acyl-[ACP] + NAD(+) = a (2E)-enoyl-[ACP] + NADH + H(+) [RHEA:10240]
Member: beta-ketoacyl-[acyl-carrier-protein] synthase III (EC 2.3.1.180). Genes: fabH (Mrad2831_3968, B1LZA0)
  malonyl-[ACP] + acetyl-CoA + H(+) = 3-oxobutanoyl-[ACP] + CO2 + CoA [RHEA:12080]
Member: 3-hydroxyacyl-[acyl-carrier-protein] dehydratase (EC 4.2.1.59); trans-2-decenoyl-[acyl-carrier-protein] isomerase (EC 5.3.3.14). Genes: fabA (Mrad2831_2685, B1M258)
  a (3R)-hydroxyacyl-[ACP] = a (2E)-enoyl-[ACP] + H2O [RHEA:13097]
  (3R)-hydroxydecanoyl-[ACP] = (2E)-decenoyl-[ACP] + H2O [RHEA:41860]
  (2E)-decenoyl-[ACP] = (3Z)-decenoyl-[ACP] [RHEA:23568]
Member: 3-oxoacyl-[acyl-carrier-protein] reductase (EC 1.1.1.100). Genes: Mrad2831_1897 (B1LTE6)
  a (3R)-hydroxyacyl-[ACP] + NADP(+) = a 3-oxoacyl-[ACP] + NADPH + H(+) [RHEA:17397]
Member: beta-ketoacyl-[acyl-carrier-protein] synthase I (EC 2.3.1.41); beta-ketoacyl-[acyl-carrier-protein] synthase II (EC 2.3.1.179). Genes: Mrad2831_1899 (B1LTE8)
  a fatty acyl-[ACP] + malonyl-[ACP] + H(+) = a 3-oxoacyl-[ACP] + holo-[ACP] + CO2 [RHEA:22836]
  (9Z)-hexadecenoyl-[ACP] + malonyl-[ACP] + H(+) = 3-oxo-(11Z)-octadecenoyl-[ACP] + holo-[ACP] + CO2 [RHEA:55040]
Other members. Genes: Mrad2831_2704 (B1M277)
